A KEGG organism pathway
Organism: Gordonia alkanivorans (Prokaryotes > Bacteria > Actinomycetota > Gordonia)
Genes are placed on KEGG's reference pathway by orthology. The organism may not use every step.

[Reactions]
  Homogentisate => 4-Maleylacetoacetate. Homogentisate + Oxygen <=> 4-Maleylacetoacetate (R02519, EC 1.13.11.5). Catalysed by homogentisate 1,2-dioxygenase: C5O27_05090.
  Acrylamide => Acrylic acid. Acrylic acid + Ammonia <=> Acrylamide + H2O (R05551, EC 3.5.1.4). Catalysed by amidase: C5O27_01740, C5O27_05730.
  Phenylacetaldehyde => Phenylacetic acid. Phenylacetaldehyde + NAD+ + H2O <=> Phenylacetic acid + NADH + H+ (R02536, EC 1.2.1.39). Catalysed by phenylacetaldehyde dehydrogenase: C5O27_08815.
  2-Phenylacetamide => Phenylacetic acid. 2-Phenylacetamide + H2O <=> Phenylacetic acid + Ammonia (R02540, EC 3.5.1.4). Catalysed by amidase: C5O27_01740, C5O27_05730.

[Compounds on the reference map, across all species]
Fumarate; Acetoacetate; (S)-Lactate; Acrylic acid; Homogentisate; 2-Hydroxy-2,4-pentadienoate; Phenylacetaldehyde; Lactoyl-CoA; Propenoyl-CoA; 4-Maleylacetoacetate; 4-Fumarylacetoacetate; Acrylamide; Acrylonitrile; 2-Phenylacetamide; 3-Hydroxyphenylacetate; 2-Hydroxyphenylacetate; Styrene; Styrene-cis-2,3-dihydrodiol; 3-Vinylcatechol; Phenylacetic acid; 2-Hydroxy-6-oxoocta-2,4,7-trienoate; Phenylacetonitrile; (Z)-Phenylacetaldehyde oxime; (S)-2-Phenyloxirane

The pathway described above: Styrene degradation - Gordonia alkanivorans
KEGG pathway gav00643
Class: Metabolism > Xenobiotics biodegradation and metabolism

[Related pathways]
  Citrate cycle (TCA cycle); Phenylalanine metabolism; Benzoate degradation; Pyruvate metabolism; Propanoate metabolism
